Phospholipid biosynthesis in Siansivirga zeaxanthinifaciens CC-SAMT-1

Genome GCF_000941055.1 (Bacteroidota); 5 of 8 orthologous groups present.

- PlsC, 1-acyl-sn-glycerol-3-phosphate acyltransferase (COG0204; EC 2.3.1.51): AW14_RS03095 (WP_044637486.1, 245 aa), AW14_RS03320 (WP_044637527.1, 246 aa), AW14_RS08875 (WP_044638488.1, 265 aa)
  a 1-acyl-sn-glycero-3-phosphate + an acyl-CoA = a 1,2-diacyl-sn-glycero-3-phosphate + CoA
- Cls, Phosphatidylserine/phosphatidylglycerophosphate/cardiolipin synthase (COG1502; EC 2.7.8.8): AW14_RS07205 (WP_044638203.1, 484 aa)
  a CDP-1,2-diacyl-sn-glycerol + L-serine = a 1,2-diacyl-sn-glycero-3-phospho-L-serine + CMP + H(+)
- Psd, Phosphatidylserine decarboxylase (COG0688; EC 4.1.1.65): AW14_RS01010 (WP_044637111.1, 218 aa)
  a 1,2-diacyl-sn-glycero-3-phospho-L-serine + H(+) = a 1,2-diacyl-sn-glycero-3-phosphoethanolamine + CO2
- PgsA, Phosphatidylglycerophosphate synthase (COG0558; EC 2.7.8.5): AW14_RS11535 (WP_044638949.1, 199 aa)
  a CDP-1,2-diacyl-sn-glycerol + sn-glycerol 3-phosphate = a 1,2-diacyl-sn-glycero-3-phospho-(1'-sn-glycero-3'-phosphate) + CMP + H(+)
- PgpB, Membrane-associated phospholipid phosphatase (COG0671; EC 3.1.3.27): AW14_RS06370 (WP_044638059.1, 248 aa), AW14_RS10450 (WP_044638756.1, 189 aa)
  a 1,2-diacyl-sn-glycero-3-phospho-(1'-sn-glycero-3'-phosphate) + H2O = a 1,2-diacyl-sn-glycero-3-phospho-(1'-sn-glycerol) + phosphate
Not found in this genome: PlsB (COG2937), CdsA (COG0575), PgpA (COG1267)
